Pathway: Ribosome biogenesis in eukaryotes - Styela clava (leathery sea squirt)
KEGG pathway sclv03008
Organism: Styela clava (leathery sea squirt) (Eukaryotes > Animals > other Chordates > Tunicates)
The steps and any description are KEGG's general ones. This genome's genes are matched to them by orthology.
Class: Genetic Information Processing > Translation

[Genes]
- 120341935: casein kinase II subunit beta [K03115]
- 120338287: casein kinase II subunit alpha-like [K03097; EC 2.7.11.1]
- 120340872: casein kinase II subunit alpha isoform X1 [K03097; EC 2.7.11.1]
- 120346905: nucleolar protein 6-like [K14544]
- 120342930: ribosomal RNA-processing protein 7 homolog A-like [K14545]
- 120325994: WD repeat-containing protein 43-like [K14546]
- 120344132: U3 small nucleolar RNA-associated protein 4 homolog [K14548]
- 120328863: U3 small nucleolar RNA-associated protein 15 homolog [K14549]
- 120337474: HEAT repeat-containing protein 1-like [K14550]
- 120344059: WD repeat-containing protein 75-like [K14552]
- 120346793: U3 small nucleolar RNA-associated protein 18 homolog [K14553]
- 120342182: WD repeat-containing protein 36-like [K14554]
- 120340424: transducin beta-like protein 3 [K14555]
- 120332615: WD repeat-containing protein 3-like [K14556]
- 120329433: U3 small nucleolar RNA-associated protein 6 homolog [K14557]
- 120329402: periodic tryptophan protein 2 homolog [K14558]
- 120342952: U3 small nucleolar ribonucleoprotein protein MPP10-like [K14559]
- 120329092: U3 small nucleolar ribonucleoprotein protein IMP3-like [K14560]
- 120329093: U3 small nucleolar ribonucleoprotein protein IMP3-like [K14560]
- 120329016: U3 small nucleolar ribonucleoprotein protein IMP4-like [K14561]
- 120326900: rRNA 2'-O-methyltransferase fibrillarin-like [K14563; EC 2.1.1.-]
- 120327014: rRNA 2'-O-methyltransferase fibrillarin-like [K14563; EC 2.1.1.-]
- 120339241: nucleolar protein 56-like [K14564]
- 120345840: nucleolar protein 58-like [K14565]
- 120325762: NHP2-like protein 1 [K12845]
- 120328373: H/ACA ribonucleoprotein complex subunit DKC1-like [K11131; EC 5.4.99.-]
- 120335510: H/ACA ribonucleoprotein complex subunit 2-like protein isoform X1 [K11129]
- 120326137: H/ACA ribonucleoprotein complex subunit 1-like [K11128]
- 120342267: rRNA-processing protein FCF1 homolog [K14566]
- 120330692: U3 small nucleolar RNA-associated protein 14 homolog A-like [K14567]
- 120339648: ribonuclease 3-like isoform X1 [K03685; EC 3.1.26.3]
- 120335393: LOW QUALITY PROTEIN: ribosomal RNA small subunit methyltransferase NEP1-like [K14568; EC 2.1.1.260]
- 120335662: ribosomal RNA small subunit methyltransferase NEP1-like [K14568; EC 2.1.1.260]
- 120333713: ribosome biogenesis protein BMS1 homolog [K14569]
- 120329320: LOW QUALITY PROTEIN: RNA cytidine acetyltransferase-like [K14521; EC 2.3.1.-]
- 120332432: RNA 3'-terminal phosphate cyclase-like protein [K11108]
- 120345320: ribonucleases P/MRP protein subunit POP1-like isoform X1 [K01164; EC 3.1.26.5]
- 120340217: ribonuclease P protein subunit p38-like [K14523; EC 3.1.26.5]
- 120332483: ribonuclease P protein subunit p29-like [K03538; EC 3.1.26.5]
- 120325844: ribonuclease P/MRP protein subunit POP5-like [K03537; EC 3.1.26.5]
- 120337344: ribonuclease P protein subunit p25-like protein [K14525; EC 3.1.26.5]
- 120339506: ribonuclease P protein subunit p30-like [K03539; EC 3.1.26.5]
- 120328212: exonuclease GOR-like [K14570; EC 3.1.-.-]
- 120328493: RNA exonuclease 1 homolog [K14570; EC 3.1.-.-]
- 120338895: RNA exonuclease 1 homolog [K14570; EC 3.1.-.-]
- 120339166: putative exonuclease GOR [K14570; EC 3.1.-.-]
- 120339167: putative exonuclease GOR [K14570; EC 3.1.-.-]
- 120339706: putative exonuclease GOR [K14570; EC 3.1.-.-]
- 120338673: oligoribonuclease, mitochondrial-like isoform X1 [K13288; EC 3.1.-.-]
- 120342282: 5'-3' exoribonuclease 1-like isoform X1 [K12618; EC 3.1.13.-]
- 120336325: 5'-3' exoribonuclease 2-like [K12619; EC 3.1.13.-]
- 120342976: nucleolar GTP-binding protein 1-like [K06943]
- 120325942: nucleolar GTP-binding protein 2-like [K14537]
- 120344679: guanine nucleotide-binding protein-like 3 homolog [K14538]
- 120340020: nuclear valosin-containing protein-like [K14571]
- 120345300: midasin-like [K14572]
- 120333706: RNA-binding protein 28-like [K14573]
- 120330204: RNA-binding protein NOB1-like [K11883]
- 120330931: GTP-binding nuclear protein Ran-like [K07936]
- 120341983: GTP-binding nuclear protein Ran-like [K07936]
- 120330959: exportin-1-like [K14290]
- 120345453: 60S ribosomal export protein NMD3-like [K07562]
- 120333895: nuclear RNA export factor 1-like [K14284]
- 120329561: NTF2-related export protein 2-like [K14285]
- 120338915: eukaryotic translation initiation factor 6 [K03264]
- 120339656: eukaryotic translation initiation factor 6 [K03264]
- 120332899: ribosome maturation protein SBDS-like [K14574]
- 120346092: elongation factor-like GTPase 1 [K14536; EC 3.6.5.-]
- 120327554: large subunit GTPase 1 homolog [K14539; EC 3.6.1.-]
- 120331368: LOW QUALITY PROTEIN: ATPase family protein 2 homolog [K14575]
- 120342417: adenylate kinase isoenzyme 6-like [K18532; EC 2.7.4.3]
- 120333806: serine/threonine-protein kinase RIO1-like isoform X1 [K07178; EC 2.7.11.1]
- 120328790: serine/threonine-protein kinase RIO2-like [K07179; EC 2.7.11.1]
- 120330529: small subunit ribosomal RNA [K01979]
- 120336978: small subunit ribosomal RNA [K01979]
- 120338551: small subunit ribosomal RNA [K01979]
- 120329103: 5.8S ribosomal RNA [K01986]
- 120332091: 5.8S ribosomal RNA [K01986]
- 120334710: 5.8S ribosomal RNA [K01986]
- 120336971: 5.8S ribosomal RNA [K01986]
- 120338552: 5.8S ribosomal RNA [K01986]
- 120345205: 5.8S ribosomal RNA [K01986]
- 120345217: 5.8S ribosomal RNA [K01986]
- 120346839: 5.8S ribosomal RNA [K01986]
- 120346840: 5.8S ribosomal RNA [K01986]
- 120329104: large subunit ribosomal RNA [K01982]
- 120334712: large subunit ribosomal RNA [K01982]
- 120330508: 5S ribosomal RNA [K01981]
- 120330509: 5S ribosomal RNA [K01981]
- 120330510: 5S ribosomal RNA [K01981]
- 120330511: 5S ribosomal RNA [K01981]
- 120330512: 5S ribosomal RNA [K01981]
- 120330513: 5S ribosomal RNA [K01981]
- 120330514: 5S ribosomal RNA [K01981]
- 120330515: 5S ribosomal RNA [K01981]
- 120330516: 5S ribosomal RNA [K01981]
- 120330519: 5S ribosomal RNA [K01981]
- 120330530: 5S ribosomal RNA [K01981]
- 120330531: 5S ribosomal RNA [K01981]
- 120330532: 5S ribosomal RNA [K01981]
- 120333486: 5S ribosomal RNA [K01981]
- 120333491: 5S ribosomal RNA [K01981]
- 120335026: 5S ribosomal RNA [K01981]
- 120335034: 5S ribosomal RNA [K01981]
- 120335042: 5S ribosomal RNA [K01981]
- 120335049: 5S ribosomal RNA [K01981]
- 120335057: 5S ribosomal RNA [K01981]
- 120335065: 5S ribosomal RNA [K01981]
- 120335071: 5S ribosomal RNA [K01981]
- 120335079: 5S ribosomal RNA [K01981]
- 120335087: 5S ribosomal RNA [K01981]
- 120335094: 5S ribosomal RNA [K01981]
- 120335100: 5S ribosomal RNA [K01981]
- 120335108: 5S ribosomal RNA [K01981]
- 120335115: 5S ribosomal RNA [K01981]
- 120335123: 5S ribosomal RNA [K01981]
- 120335129: 5S ribosomal RNA [K01981]
- 120335136: 5S ribosomal RNA [K01981]
- 120335143: 5S ribosomal RNA [K01981]
- 120335150: 5S ribosomal RNA [K01981]
- 120335158: 5S ribosomal RNA [K01981]
- 120335174: 5S ribosomal RNA [K01981]
- 120335181: 5S ribosomal RNA [K01981]
- 120335187: 5S ribosomal RNA [K01981]
- 120335223: 5S ribosomal RNA [K01981]
- 120343578: 5S ribosomal RNA [K01981]
- 120346833: small nucleolar RNA U3 [K14483]
